5-phospho-alpha-D-ribose 1-diphosphate biosynthesis in Leifsonia xyli subsp. xyli str. CTCB07

Class: Metabolic intermediate biosynthesis. Proteins placed by automatic annotation (unreviewed entries).

Sub-pathway: 5-phospho-alpha-D-ribose 1-diphosphate from D-ribose 5-phosphate (route I)
Step 1 of 1: ribose-phosphate diphosphokinase (EC 2.7.6.1). Genes: psrA (Lxx17420, Q6ADP7)
  D-ribose 5-phosphate + ATP = 5-phospho-alpha-D-ribose 1-diphosphate + AMP + H(+) [RHEA:15609]
